# Starch and sucrose metabolism - Corynebacterium halotolerans
KEGG pathway chn00500
Organism: Corynebacterium halotolerans (Prokaryotes > Bacteria > Actinomycetota > Corynebacterium)
Genes are placed on KEGG's reference pathway by orthology. The organism may not use every step.
Class: Metabolism > Carbohydrate metabolism

Trehalose biosynthesis, D-glucose-1P => trehalose (module M00565, partly present):
Step 1: D-Glucose 1-phosphate => ADP-glucose. ATP + D-Glucose 1-phosphate <=> Diphosphate + ADP-glucose (R00948, EC 2.7.7.27). Catalysed by glucose-1-phosphate adenylyltransferase: glgC (A605_05665), A605_12610.
Step 2: ADP-glucose => Amylose. Reaction R02421. No gene is listed for this step.
Step 3: Amylose <=> Starch (R02110, EC 2.4.1.18). Catalysed by 1,4-alpha-glucan branching enzyme: A605_06250.
Step 4: Starch => Maltodextrin. Starch + n H2O <=> (n+1) Maltodextrin (R11261, EC 3.2.1.68). Catalysed by isoamylase: A605_09235.
Step 5: Maltodextrin <=> 1-alpha-D-[(1->4)-alpha-D-Glucosyl](n-1)-alpha-D-glucopyranoside (R01824, EC 5.4.99.15). Catalysed by (1->4)-alpha-D-glucan 1-alpha-D-glucosylmutase: A605_09260.
Step 6: 1-alpha-D-[(1->4)-alpha-D-Glucosyl](n-1)-alpha-D-glucopyranoside => alpha,alpha-Trehalose. 1-alpha-D-[(1->4)-alpha-D-Glucosyl](n-1)-alpha-D-glucopyranoside + H2O <=> alpha,alpha-Trehalose + Maltodextrin (R11256, EC 3.2.1.141). Catalysed by maltooligosyltrehalose trehalohydrolase: A605_09295.

Glycogen degradation, glycogen => glucose-6P (module M00855, partly present):
Step 1: Starch => D-Glucose 1-phosphate. Starch + Orthophosphate <=> Amylose + D-Glucose 1-phosphate (R02111, EC 2.4.1.1). Catalysed by glycogen phosphorylase: A605_09130; 4-alpha-glucanotransferase: A605_10450.
Step 2: D-Glucose 1-phosphate <=> D-Glucose 6-phosphate (R08639, EC 5.4.2.2). Catalysed by phosphoglucomutase: A605_11705.

Further reactions:
* D-Glucose 1-phosphate => UDP-glucose. UTP + D-Glucose 1-phosphate <=> Diphosphate + UDP-glucose (R00289, EC 2.7.7.9). Catalysed by UTP--glucose-1-phosphate uridylyltransferase: A605_04385, A605_10200.
* D-Glucose => D-Glucose 6-phosphate. ATP + D-Glucose <=> ADP + D-Glucose 6-phosphate (R00299, EC 2.7.1.2). Catalysed by glucokinase: A605_09585.
* D-Glucose 6-phosphate <=> D-Fructose 6-phosphate (R00771, EC 5.3.1.9). Catalysed by glucose-6-phosphate isomerase: pgi (A605_04215).
* UDP-glucose + D-Glucose 6-phosphate => alpha,alpha'-Trehalose 6-phosphate. UDP-glucose + alpha-D-Glucose 6-phosphate <=> UDP + alpha,alpha'-Trehalose 6-phosphate (R02737, EC 2.4.1.15). Catalysed by trehalose 6-phosphate synthase: A605_12035.
* alpha,alpha'-Trehalose 6-phosphate => alpha,alpha-Trehalose. alpha,alpha'-Trehalose 6-phosphate + H2O <=> alpha,alpha-Trehalose + Orthophosphate (R02778, EC 3.1.3.12). Catalysed by trehalose 6-phosphate phosphatase: A605_12045.
* D-Glucose 1-phosphate + ADP-glucose => alpha-Maltose 1-phosphate. ADP-glucose + D-Glucose 1-phosphate <=> ADP + alpha-Maltose 1-phosphate (R11530, EC 2.4.1.342). Catalysed by alpha-maltose-1-phosphate synthase: A605_05660.
* alpha-Maltose 1-phosphate => Amylose. alpha-Maltose 1-phosphate + Amylose(n) <=> Orthophosphate + Amylose(n+2) (R09994, EC 2.4.99.16). Catalysed by starch synthase (maltosyl-transferring): A605_06255.
* Cellobiose => D-Glucose. Cellobiose + H2O <=> 2 D-Glucose (R00306, EC 3.2.1.21). Catalysed by beta-glucosidase: A605_01815.
* Cellodextrin => Cellobiose + D-Glucose. Cellodextrin + (n-2) H2O <=> (n-2) D-Glucose + Cellobiose (R02887, EC 3.2.1.21). Catalysed by beta-glucosidase: A605_01815.
* Starch <=> Dextrin + Maltose (R02112, EC 3.2.1.1, 3.2.1.133). Catalysed by cyclomaltodextrinase / maltogenic alpha-amylase / neopullulanase: A605_04965; maltose alpha-D-glucosyltransferase / alpha-amylase: A605_10515.
* Maltose <=> alpha,alpha-Trehalose (R01557, EC 5.4.99.16). Catalysed by maltose alpha-D-glucosyltransferase / alpha-amylase: A605_10515.
* Maltose => D-Glucose + Amylose. Amylose + n D-Glucose <=> n Maltose (R05196, EC 2.4.1.25). Catalysed by 4-alpha-glucanotransferase: A605_10450.
* Maltose => alpha-Maltose 1-phosphate. ATP + Maltose <=> ADP + alpha-Maltose 1-phosphate (R09945, EC 2.7.1.175). Catalysed by maltokinase: A605_10480, A605_10520.
* Cyclomaltodextrin => Maltodextrin. Cyclomaltodextrin + H2O <=> Maltodextrin (R03122, EC 3.2.1.54). Catalysed by cyclomaltodextrinase / maltogenic alpha-amylase / neopullulanase: A605_04965.
* Maltodextrin => Maltose. Maltodextrin + H2O <=> Maltose (R11262, EC 3.2.1.1, 3.2.1.133). Catalysed by cyclomaltodextrinase / maltogenic alpha-amylase / neopullulanase: A605_04965; maltose alpha-D-glucosyltransferase / alpha-amylase: A605_10515.
* Sucrose => D-Glucose + D-Fructose. Sucrose + H2O <=> D-Fructose + D-Glucose (R00801, EC 3.2.1.26). Catalysed by beta-fructofuranosidase: A605_05655.
* Sucrose 6-phosphate => D-Fructose + D-Glucose 6-phosphate. Sucrose 6-phosphate + H2O <=> D-Fructose + D-Glucose 6-phosphate (R03921, EC 3.2.1.26). Catalysed by beta-fructofuranosidase: A605_05655.
* beta-D-Glucoside => D-Glucose. beta-D-Glucoside + H2O <=> D-Glucose + ROH (R03527, EC 3.2.1.21). Catalysed by beta-glucosidase: A605_01815.
